L-histidine biosynthesis in Intestinirhabdus alba

Class: Amino-acid biosynthesis. Proteins placed by automatic annotation (unreviewed entries).

Sub-pathway: L-histidine from 5-phospho-alpha-D-ribose 1-diphosphate
Step 1 of 9: ATP phosphoribosyltransferase (EC 2.4.2.17). Genes: hisG (GJV78_14150, A0A6L6IPA8)
  1-(5-phospho-beta-D-ribosyl)-ATP + diphosphate = 5-phospho-alpha-D-ribose 1-diphosphate + ATP [RHEA:18473]
Step 3 of 9: phosphoribosyl-AMP cyclohydrolase (EC 3.5.4.19); phosphoribosyl-ATP diphosphatase (EC 3.6.1.31). Genes: hisI (GJV78_14115, A0A6L6ILG5)
  1-(5-phospho-beta-D-ribosyl)-5'-AMP + H2O = 1-(5-phospho-beta-D-ribosyl)-5-[(5-phospho-beta-D-ribosylamino)methylideneamino]imidazole-4-carboxamide [RHEA:20049]
  1-(5-phospho-beta-D-ribosyl)-ATP + H2O = 1-(5-phospho-beta-D-ribosyl)-5'-AMP + diphosphate + H(+) [RHEA:22828]
Step 4 of 9: 1-(5-phosphoribosyl)-5-[(5-phosphoribosylamino)methylideneamino]imidazole-4-carboxamide isomerase (EC 5.3.1.16). Genes: hisA (GJV78_14125, A0A6L6IKI7)
  1-(5-phospho-beta-D-ribosyl)-5-[(5-phospho-beta-D-ribosylamino)methylideneamino]imidazole-4-carboxamide = 5-[(5-phospho-1-deoxy-D-ribulos-1-ylimino)methylamino]-1-(5-phospho-beta-D-ribosyl)imidazole-4-carboxamide [RHEA:15469]
Step 5 of 9: imidazole glycerol-phosphate synthase (EC 4.3.2.10). Genes: hisF (GJV78_14120, A0A6L6IQT4)
  5-[(5-phospho-1-deoxy-D-ribulos-1-ylimino)methylamino]-1-(5-phospho-beta-D-ribosyl)imidazole-4-carboxamide + L-glutamine = D-erythro-1-(imidazol-4-yl)glycerol 3-phosphate + 5-amino-1-(5-phospho-beta-D-ribosyl)imidazole-4-carboxamide + L-glutamate + H(+) [RHEA:24793]
Step 5 of 9: imidazole glycerol-phosphate synthase (EC 4.3.2.10); glutaminase (EC 3.5.1.2). Genes: hisH (GJV78_14130, A0A6L6IKJ1)
  5-[(5-phospho-1-deoxy-D-ribulos-1-ylimino)methylamino]-1-(5-phospho-beta-D-ribosyl)imidazole-4-carboxamide + L-glutamine = D-erythro-1-(imidazol-4-yl)glycerol 3-phosphate + 5-amino-1-(5-phospho-beta-D-ribosyl)imidazole-4-carboxamide + L-glutamate + H(+) [RHEA:24793]
  L-glutamine + H2O = L-glutamate + NH4(+) [RHEA:15889]
Step 6 of 9: imidazoleglycerol-phosphate dehydratase (EC 4.2.1.19); histidinol-phosphatase (EC 3.1.3.15). Genes: hisB (GJV78_14135, A0A6L6IRD8)
  D-erythro-1-(imidazol-4-yl)glycerol 3-phosphate = 3-(imidazol-4-yl)-2-oxopropyl phosphate + H2O [RHEA:11040]
  L-histidinol phosphate + H2O = L-histidinol + phosphate [RHEA:14465]
Step 7 of 9: histidinol-phosphate transaminase (EC 2.6.1.9). Genes: hisC (GJV78_14140, A0A6L6IN32)
  L-histidinol phosphate + 2-oxoglutarate = 3-(imidazol-4-yl)-2-oxopropyl phosphate + L-glutamate [RHEA:23744]
Step 9 of 9: histidinol dehydrogenase (EC 1.1.1.23). Genes: hisD (GJV78_14145, A0A6L6IMF9)
  L-histidinol + 2 NAD(+) + H2O = L-histidine + 2 NADH + 3 H(+) [RHEA:20641]
